One subsystem of AGORA2 Lachnospiraceae nov ERR1022436, a genome-scale metabolic model of Lachnospiraceae nov ERR1022436, version 2.01: 4 reactions and 7 genes.
Reactions are grouped by the subsystem they have in other AGORA2 strains.

1. Glyoxylate Oxidase
   glyoxylate + Water + Nicotinamide adenine dinucleotide => 2 proton + Nicotinamide adenine dinucleotide - reduced + oxalate(2-)  (cytoplasm)
   Genes: ERR1022436.contigs.RAST.CDS.1972 or ERR1022436.contigs.RAST.CDS.2779

2. lacaldehyde reductase (S-propane-1,2-diol forming), EC 1.1.1.77
   proton + (S)-lactaldehyde + Nicotinamide adenine dinucleotide - reduced <=> (S)-propane-1,2-diol + Nicotinamide adenine dinucleotide  (cytoplasm)
   Genes: ERR1022436.contigs.RAST.CDS.1840

3. Phosphoglycolate Phosphatase, EC 3.1.3.18
   2-phosphonatoglycolate(3-) + Water => glycolate + hydrogenphosphate  (cytoplasm)
   Genes: ERR1022436.contigs.RAST.CDS.645 or ERR1022436.contigs.RAST.CDS.545

4. L(+)-tartrate dehydratase, EC 4.2.1.32
   L-tartrate => Water + Oxaloacetate  (cytoplasm)
   Genes: ERR1022436.contigs.RAST.CDS.149 or ERR1022436.contigs.RAST.CDS.148

Genes: ERR1022436.contigs.RAST.CDS.1972, ERR1022436.contigs.RAST.CDS.2779, ERR1022436.contigs.RAST.CDS.1840, ERR1022436.contigs.RAST.CDS.645, ERR1022436.contigs.RAST.CDS.545, ERR1022436.contigs.RAST.CDS.149, ERR1022436.contigs.RAST.CDS.148

Subsystem: Glyoxylate and dicarboxylate metabolism